DUMP biosynthesis in Marinilabilia rubra

Class: Pyrimidine metabolism. Proteins placed by automatic annotation (unreviewed entries).

Sub-pathway: dUMP from dCTP (dUTP route)
Step 2 of 2: dUTP diphosphatase (EC 3.6.1.23). Genes: dut (DDZ16_09845, A0A2U2B9M4)
  dUTP + H2O = dUMP + diphosphate + H(+) [RHEA:10248]
